EMBL GEMs Spirosoma endophyticum DSM 26130: TCA cycle
Organism: Spirosoma endophyticum DSM 26130
3 reactions and 7 genes.
The model file names no subsystems; reactions are grouped by the subsystem or pathway that their identifiers have in BiGG, VMH, KEGG or MetaCyc, so a group may be only a fragment of its pathway.

reaction | equation | compartment | EC | gene rule | PMID
Pyruvate carboxylase | ATP + Bicarbonate + Pyruvate → ADP + H+ + Oxaloacetate + Phosphate | cytosol | 6.4.1.1 | WP_093824586.1 or WP_093828063.1 or WP_093830725.1 | -
Pyruvate dehydrogenase (dihydrolipoamide dehydrogenase) reversible | NAD+ + Dihydrolipoamide → H+ + NADH + Lipoamide | cytosol | 1.8.1.4 | WP_093824257.1 or WP_093826135.1 or WP_093827716.1 | -
Oxoglutarate dehydrogenase (lipoamide) | 2-Oxoglutarate + H+ + Lipoamide ⇌ CO2 + S Succinyldihydrolipoamide | cytosol | 1.2.4.2 | WP_093825614.1 | -